MapMan bin: RNA biosynthesis > transcriptional regulation > transcriptional repression > LEUNIG-SEUSS repressor complex > component LUG/LUH
Species: Lonicera japonica
Database: MapMan bin assignment (PLAZA 5.0)
Identifier: 15.5.51.6.1
Parent bin: RNA biosynthesis > transcriptional regulation > transcriptional repression > LEUNIG-SEUSS repressor complex

Genes assigned to this bin (7):
Lj1A1203T32, Lj1C85G3, Lj2A1132G71, Lj2A290G24, Lj7A638T63, Lj7C714G8, Lj8A611G44
